Organism: Beta vulgaris
Source: MapMan bin assignment (PLAZA 5.0)

Genes assigned to this bin (1):
- EL10Ac8g19198

MapMan bin: Protein biosynthesis > organelle machinery > mitochondrial ribosome > large ribosomal subunit proteome > component mtRPL13
Identifier: 17.7.1.1.12
Parent bin: Protein biosynthesis > organelle machinery > mitochondrial ribosome > large ribosomal subunit proteome
